# Carbon fixation in photosynthetic organisms - Natronobacterium lacisalsi
KEGG pathway hlc00710
Organism: Natronobacterium lacisalsi (Prokaryotes > Archaea > Methanobacteriota > Natronobacterium)
Genes are placed on KEGG's reference pathway by orthology. The organism may not use every step.
Class: Metabolism > Energy metabolism

CAM (Crassulacean acid metabolism), dark (module M00168, complete in this genome)
(1) Phosphoenolpyruvate + CO2 => Oxaloacetate. Orthophosphate + Oxaloacetate <=> H2O + Phosphoenolpyruvate + CO2 (R00345, EC 4.1.1.31). Catalysed by phosphoenolpyruvate carboxylase: CHINAEXTREME12295.
(2) Oxaloacetate => (S)-Malate. (S)-Malate + NAD+ <=> Oxaloacetate + NADH + H+ (R00342, EC 1.1.1.37). Catalysed by malate dehydrogenase: CHINAEXTREME04405.

Further reactions
  3-Phospho-D-glycerate => 3-Phospho-D-glyceroyl phosphate. ATP + 3-Phospho-D-glycerate <=> ADP + 3-Phospho-D-glyceroyl phosphate (R01512, EC 2.7.2.3). Catalysed by phosphoglycerate kinase: CHINAEXTREME03225.
  3-Phospho-D-glyceroyl phosphate => D-Glyceraldehyde 3-phosphate. D-Glyceraldehyde 3-phosphate + Orthophosphate + NAD+ <=> 3-Phospho-D-glyceroyl phosphate + NADH + H+ (R01061, EC 1.2.1.12, 1.2.1.59). Catalysed by glyceraldehyde 3-phosphate dehydrogenase (phosphorylating): CHINAEXTREME03230, CHINAEXTREME19250; glyceraldehyde-3-phosphate dehydrogenase (NAD(P)+) (phosphorylating): CHINAEXTREME03235.
  3-Phospho-D-glyceroyl phosphate => D-Glyceraldehyde 3-phosphate. D-Glyceraldehyde 3-phosphate + Orthophosphate + NADP+ <=> 3-Phospho-D-glyceroyl phosphate + NADPH + H+ (R01063, EC 1.2.1.59). Catalysed by glyceraldehyde-3-phosphate dehydrogenase (NAD(P)+) (phosphorylating): CHINAEXTREME03235.
  D-Glyceraldehyde 3-phosphate <=> Glycerone phosphate (R01015, EC 5.3.1.1). Catalysed by triosephosphate isomerase (TIM): CHINAEXTREME12860, CHINAEXTREME07880.
  D-Glyceraldehyde 3-phosphate + Glycerone phosphate => D-Fructose 1,6-bisphosphate. D-Fructose 1,6-bisphosphate <=> Glycerone phosphate + D-Glyceraldehyde 3-phosphate (R01068, EC 4.1.2.13). Catalysed by fructose-bisphosphate aldolase, class I: CHINAEXTREME19225.
  D-Fructose 1,6-bisphosphate => D-Fructose 6-phosphate. D-Fructose 1,6-bisphosphate + H2O <=> D-Fructose 6-phosphate + Orthophosphate (R00762, EC 3.1.3.11). Catalysed by fructose-1,6-bisphosphatase I: CHINAEXTREME19230.
  D-Erythrose 4-phosphate + Glycerone phosphate => Sedoheptulose 1,7-bisphosphate. Sedoheptulose 1,7-bisphosphate <=> Glycerone phosphate + D-Erythrose 4-phosphate (R01829, EC 4.1.2.13). Catalysed by fructose-bisphosphate aldolase, class I: CHINAEXTREME19225.
  D-Ribose 5-phosphate <=> D-Ribulose 5-phosphate (R01056, EC 5.3.1.6). Catalysed by ribose 5-phosphate isomerase A: CHINAEXTREME04705.
  Oxaloacetate => Phosphoenolpyruvate. ATP + Oxaloacetate <=> ADP + Phosphoenolpyruvate + CO2 (R00341, EC 4.1.1.49). Catalysed by phosphoenolpyruvate carboxykinase (ATP): CHINAEXTREME13600.
  (S)-Malate <=> Pyruvate + CO2. (S)-Malate + NADP+ <=> Pyruvate + CO2 + NADPH + H+ (R00216, EC 1.1.1.40). Catalysed by malate dehydrogenase (oxaloacetate-decarboxylating)(NADP+): CHINAEXTREME12490.

Modules complete in this genome
  CAM (Crassulacean acid metabolism), dark (M00168)
